MapMan bin: DNA damage response > nonhomologous end-joining (NHEJ) repair > Ku70-Ku80 helicase complex > component KU80
Species: Solanum lycopersicum
Database: MapMan bin assignment (PLAZA 5.0)
Identifier: 14.4.1.2
Parent bin: DNA damage response > nonhomologous end-joining (NHEJ) repair > Ku70-Ku80 helicase complex

Genes assigned to this bin (1):
- LOC101253129 (ATP-dependent DNA helicase 2 subunit KU80)
